Pyrimidine metabolism in Lelliottia amnigena
Subsystem of Lelliottia_amnigena_S18_bc18_testmultiplegenomes (TheMEMOLab/SalmonMicrobialGenomeAtlas_SMGA), a genome-scale metabolic model of Lelliottia amnigena. It holds 75 reactions and 51 genes.
The model file names no subsystems; reactions are grouped by the subsystem or pathway that their identifiers have in BiGG, VMH, KEGG or MetaCyc, so a group may be only a fragment of its pathway.

1. ATP 2 deoxy 5 hydroxymethylcytidine 5 diphosphate phosphotransferase (R_rxn00107), EC 2.7.4.6
   ATP + 2do5hmc5dp → ADP + 2do5hmc5tp  (cytosol)
   Genes: Lelliottia_amnigena_S18_bc18__testmultiplegenomes.RAST.CDS.1458

2. UDP phosphohydrolase (R_rxn00116), EC 3.6.1.5, 3.6.1.6
   H2O + UDP → 2 H+ + Phosphate + UMP  (cytosol)
   Genes: Lelliottia_amnigena_S18_bc18__testmultiplegenomes.RAST.CDS.2991

3. ATP UMP phosphotransferase (R_rxn00119), EC 2.7.4.14, 2.7.4.22, 2.7.4.4
   ATP + H+ + UMP ⇌ ADP + UDP  (cytosol)
   Genes: Lelliottia_amnigena_S18_bc18__testmultiplegenomes.RAST.CDS.3693

4. Uridine 5 monophosphate phosphohydrolase (R_rxn00708), EC 3.1.3.5
   H2O + UMP → Phosphate + Uridine  (cytosol)
   Genes: (Lelliottia_amnigena_S18_bc18__testmultiplegenomes.RAST.CDS.1437 or Lelliottia_amnigena_S18_bc18__testmultiplegenomes.RAST.CDS.2664 or Lelliottia_amnigena_S18_bc18__testmultiplegenomes.RAST.CDS.1758) or (Lelliottia_amnigena_S18_bc18__testmultiplegenomes.RAST.CDS.3923 or Lelliottia_amnigena_S18_bc18__testmultiplegenomes.RAST.CDS.4380) or Lelliottia_amnigena_S18_bc18__testmultiplegenomes.RAST.CDS.1758

5. ATP uridine 5 phosphotransferase (R_rxn00709), EC 2.7.1.48
   ATP + Uridine → H+ + ADP + UMP  (cytosol)
   Genes: Lelliottia_amnigena_S18_bc18__testmultiplegenomes.RAST.CDS.1054

6. ITP uridine 5 phosphotransferase (R_rxn00715), EC 2.7.1.48
   ITP + Uridine ⇌ H+ + UMP + IDP  (cytosol)
   Genes: Lelliottia_amnigena_S18_bc18__testmultiplegenomes.RAST.CDS.1054

7. ITP cytidine 5 phosphotransferase (R_rxn00707), EC 2.7.1.48
   Cytidine + ITP ⇌ H+ + CMP + IDP  (cytosol)
   Genes: Lelliottia_amnigena_S18_bc18__testmultiplegenomes.RAST.CDS.1054

8. dATP uridine 5 phosphotransferase (R_rxn01129), EC 2.7.1.48
   Uridine + DATP ⇌ H+ + UMP + DADP  (cytosol)
   Genes: Lelliottia_amnigena_S18_bc18__testmultiplegenomes.RAST.CDS.1054

9. dATP cytidine 5 phosphotransferase (R_rxn01128), EC 2.7.1.48
   Cytidine + DATP ⇌ H+ + CMP + DADP  (cytosol)
   Genes: Lelliottia_amnigena_S18_bc18__testmultiplegenomes.RAST.CDS.1054

10. dGTP uridine 5 phosphotransferase (R_rxn01370), EC 2.7.1.48
   Uridine + DGTP ⇌ H+ + UMP + DGDP  (cytosol)
   Genes: Lelliottia_amnigena_S18_bc18__testmultiplegenomes.RAST.CDS.1054

11. dGTP cytidine 5 phosphotransferase (R_rxn01510), EC 2.7.1.48
   Cytidine + DGTP ⇌ H+ + CMP + DGDP  (cytosol)
   Genes: Lelliottia_amnigena_S18_bc18__testmultiplegenomes.RAST.CDS.1054

12. dCTP uridine 5 phosphotransferase (R_rxn01674), EC 2.7.1.48
   Uridine + DCTP ⇌ H+ + UMP + DCDP  (cytosol)
   Genes: Lelliottia_amnigena_S18_bc18__testmultiplegenomes.RAST.CDS.1054

13. ATP dCMP phosphotransferase (R_rxn01219), EC 2.7.4.14, 2.7.4.25
   ATP + H+ + DCMP ⇌ ADP + DCDP  (cytosol)
   Genes: Lelliottia_amnigena_S18_bc18__testmultiplegenomes.RAST.CDS.4412

14. ATP dCDP phosphotransferase (R_rxn01673), EC 2.7.4.6
   ATP + DCDP ⇌ ADP + DCTP  (cytosol)
   Genes: Lelliottia_amnigena_S18_bc18__testmultiplegenomes.RAST.CDS.1458

15. dCTP aminohydrolase (R_rxn01672), EC 3.5.4.13
   H2O + H+ + DCTP → Ammonium + DUTP  (cytosol)
   Genes: Lelliottia_amnigena_S18_bc18__testmultiplegenomes.RAST.CDS.1053 or Lelliottia_amnigena_S18_bc18__testmultiplegenomes.RAST.CDS.1052

16. dUTP nucleotidohydrolase (R_rxn01519), EC 3.6.1.19, 3.6.1.23
   H2O + DUTP → 2 H+ + Diphosphate + DUMP  (cytosol)
   Genes: Lelliottia_amnigena_S18_bc18__testmultiplegenomes.RAST.CDS.2966

17. ATP dUMP phosphotransferase (R_rxn01517), EC 2.7.4.4, 2.7.4.9
   ATP + H+ + DUMP ⇌ ADP + DUDP  (cytosol)
   Genes: Lelliottia_amnigena_S18_bc18__testmultiplegenomes.RAST.CDS.4629

18. ATP dUDP phosphotransferase (R_rxn01678), EC 2.7.4.6
   ATP + DUDP ⇌ ADP + DUTP  (cytosol)
   Genes: Lelliottia_amnigena_S18_bc18__testmultiplegenomes.RAST.CDS.1458

19. dUTP uridine 5 phosphotransferase (R_rxn01679), EC 2.7.1.48
   Uridine + DUTP ⇌ H+ + UMP + DUDP  (cytosol)
   Genes: Lelliottia_amnigena_S18_bc18__testmultiplegenomes.RAST.CDS.1054

20. dUTP cytidine 5 phosphotransferase (R_rxn01706), EC 2.7.1.48
   Cytidine + DUTP ⇌ H+ + CMP + DUDP  (cytosol)
   Genes: Lelliottia_amnigena_S18_bc18__testmultiplegenomes.RAST.CDS.1054

21. 5 10 Methylenetetrahydrofolate dUMP C methyltransferase (R_rxn01520), EC 2.1.1.45
   5,10-Methylenetetrahydrofolate + DUMP → 7,8-Dihydrofolate + DTMP  (cytosol)
   Genes: Lelliottia_amnigena_S18_bc18__testmultiplegenomes.RAST.CDS.1822

22. Thymidylate 5 phosphohydrolase (R_rxn01145), EC 3.1.3.35, 3.1.3.5
   H2O + DTMP → Phosphate + Thymidine  (cytosol)
   Genes: (Lelliottia_amnigena_S18_bc18__testmultiplegenomes.RAST.CDS.1437 or Lelliottia_amnigena_S18_bc18__testmultiplegenomes.RAST.CDS.2664 or Lelliottia_amnigena_S18_bc18__testmultiplegenomes.RAST.CDS.1758) or (Lelliottia_amnigena_S18_bc18__testmultiplegenomes.RAST.CDS.4380 or Lelliottia_amnigena_S18_bc18__testmultiplegenomes.RAST.CDS.3923) or Lelliottia_amnigena_S18_bc18__testmultiplegenomes.RAST.CDS.1758

23. ATP thymidine 5 phosphotransferase (R_rxn01143), EC 2.7.1.21
   ATP + Thymidine → H+ + ADP + DTMP  (cytosol)
   Genes: Lelliottia_amnigena_S18_bc18__testmultiplegenomes.RAST.CDS.479 or Lelliottia_amnigena_S18_bc18__testmultiplegenomes.RAST.CDS.478

24. ATP dTMP phosphotransferase (R_rxn01513), EC 2.7.4.12, 2.7.4.13, 2.7.4.9
   ATP + H+ + DTMP ⇌ ADP + DTDP  (cytosol)
   Genes: Lelliottia_amnigena_S18_bc18__testmultiplegenomes.RAST.CDS.4629

25. ATP dTDP phosphotransferase (R_rxn01512), EC 2.7.4.6
   ATP + DTDP ⇌ ADP + DTTP  (cytosol)
   Genes: Lelliottia_amnigena_S18_bc18__testmultiplegenomes.RAST.CDS.1458

26. dTTP cytidine 5 phosphotransferase (R_rxn01515), EC 2.7.1.48
   Cytidine + DTTP → H+ + CMP + DTDP  (cytosol)
   Genes: Lelliottia_amnigena_S18_bc18__testmultiplegenomes.RAST.CDS.1054

27. dTTP uridine 5 phosphotransferase (R_rxn01516), EC 2.7.1.48
   Uridine + DTTP → H+ + UMP + DTDP  (cytosol)
   Genes: Lelliottia_amnigena_S18_bc18__testmultiplegenomes.RAST.CDS.1054

28. thymidine phosphate deoxy alpha D ribosyltransferase (R_rxn01146), EC 2.4.2.2, 2.4.2.4
   Phosphate + Thymidine ⇌ Thymine + 2-Deoxy-D-ribose 1-phosphate  (cytosol)
   Genes: Lelliottia_amnigena_S18_bc18__testmultiplegenomes.RAST.CDS.3497

29. deoxyuridine orthophosphate 2 deoxy D ribosyltransferase (R_rxn01799), EC 2.4.2.1, 2.4.2.23, 2.4.2.3
   Phosphate + Deoxyuridine ⇌ Uracil + 2-Deoxy-D-ribose 1-phosphate  (cytosol)
   Genes: Lelliottia_amnigena_S18_bc18__testmultiplegenomes.RAST.CDS.3499

30. UMP diphosphate phospho alpha D ribosyltransferase (R_rxn00711), EC 2.4.2.9
   5-Phospho-alpha-D-ribose 1-diphosphate + Uracil → H+ + Diphosphate + UMP  (cytosol)
   Genes: Lelliottia_amnigena_S18_bc18__testmultiplegenomes.RAST.CDS.1431

31. Uridine ribohydrolase (R_rxn00797), EC 3.2.2.3, 3.2.2.8
   H2O + Uridine ⇌ Uracil + D-Ribose  (cytosol)
   Genes: Lelliottia_amnigena_S18_bc18__testmultiplegenomes.RAST.CDS.4138

32. Cytidine ribohydrolase (R_rxn01541), EC 3.2.2.3, 3.2.2.8
   H2O + Cytidine ⇌ Cytosine + D-Ribose  (cytosol)
   Genes: Lelliottia_amnigena_S18_bc18__testmultiplegenomes.RAST.CDS.4138

33. Cytidine 5 monophosphate phosphoribohydrolase (R_rxn00362), EC 3.2.2.10
   H2O + CMP ⇌ Alpha-D-Ribose 5-phosphate + Cytosine  (cytosol)
   Genes: Lelliottia_amnigena_S18_bc18__testmultiplegenomes.RAST.CDS.1796

34. Cytosine aminohydrolase (R_rxn00717), EC 3.5.4.1
   H2O + H+ + Cytosine → Ammonium + Uracil  (cytosol)
   Genes: Lelliottia_amnigena_S18_bc18__testmultiplegenomes.RAST.CDS.2401

35. Uridine phosphate alpha D ribosyltransferase (R_rxn01366), EC 2.4.2.2, 2.4.2.3
   Phosphate + Uridine ⇌ Uracil + Alpha-D-Ribose 1-phosphate  (cytosol)
   Genes: Lelliottia_amnigena_S18_bc18__testmultiplegenomes.RAST.CDS.2617

36. uracil FMNH2 oxygen oxidoreductase uracil hydroxylating ring opening (R_rxn16776), EC 1.14.99.46
   O2 + Uracil + Reduced FMN → FMN + (2Z)-3-(carbamoylamino)prop-2-eneperoxoic acid  (cytosol)
   Genes: Lelliottia_amnigena_S18_bc18__testmultiplegenomes.RAST.CDS.4540

37. Z 3 ureidoacrylate peracid amidohydrolase (R_rxn16794), EC 3.5.1.-, 3.5.1.110
   H2O + (2Z)-3-(carbamoylamino)prop-2-eneperoxoic acid ⇌ H+ + cbmt + (2Z)-3-aminoprop-2-eneperoxoic acid  (cytosol)
   Genes: Lelliottia_amnigena_S18_bc18__testmultiplegenomes.RAST.CDS.4538 or Lelliottia_amnigena_S18_bc18__testmultiplegenomes.RAST.CDS.4539

38. Ureidoacrylate amidohydrolase (R_rxn16826), EC 3.5.1.110
   H2O + (2Z)-3-(carbamoylamino)prop-2-enoate ⇌ H+ + cbmt + (2Z)-3-aminoprop-2-enoate  (cytosol)
   Genes: Lelliottia_amnigena_S18_bc18__testmultiplegenomes.RAST.CDS.4539 or Lelliottia_amnigena_S18_bc18__testmultiplegenomes.RAST.CDS.4538

39. R09983 (R_rxn16829), EC 3.5.1.-
   H2O + H+ + (2Z)-3-aminoprop-2-enoate → Ammonium + Malonate semialdehyde  (cytosol)
   Genes: Lelliottia_amnigena_S18_bc18__testmultiplegenomes.RAST.CDS.4536

40. 3 hydroxypropionate NADP plus oxidoreductase (R_rxn16149), EC 1.1.1.-, 1.1.1.298
   NADP+ + 3-Hydroxypropanoate ⇌ H+ + NADPH + Malonate semialdehyde  (cytosol)
   Genes: Lelliottia_amnigena_S18_bc18__testmultiplegenomes.RAST.CDS.4535 or Lelliottia_amnigena_S18_bc18__testmultiplegenomes.RAST.CDS.5194

41. 2 Deoxyuridine 5 monophosphate phosphohydrolase (R_rxn01521), EC 3.1.3.5
   H2O + DUMP → Phosphate + Deoxyuridine  (cytosol)
   Genes: Lelliottia_amnigena_S18_bc18__testmultiplegenomes.RAST.CDS.1758 or Lelliottia_amnigena_S18_bc18__testmultiplegenomes.RAST.CDS.1758 or (Lelliottia_amnigena_S18_bc18__testmultiplegenomes.RAST.CDS.3923 or Lelliottia_amnigena_S18_bc18__testmultiplegenomes.RAST.CDS.4380) or (Lelliottia_amnigena_S18_bc18__testmultiplegenomes.RAST.CDS.2664 or Lelliottia_amnigena_S18_bc18__testmultiplegenomes.RAST.CDS.1437 or Lelliottia_amnigena_S18_bc18__testmultiplegenomes.RAST.CDS.1758)

42. ATP deoxyuridine 5 phosphotransferase (R_rxn01518), EC 2.7.1.21
   ATP + Deoxyuridine → H+ + ADP + DUMP  (cytosol)
   Genes: Lelliottia_amnigena_S18_bc18__testmultiplegenomes.RAST.CDS.478 or Lelliottia_amnigena_S18_bc18__testmultiplegenomes.RAST.CDS.479

43. dCTP cytidine 5 phosphotransferase (R_rxn01705), EC 2.7.1.48
   Cytidine + DCTP ⇌ H+ + CMP + DCDP  (cytosol)
   Genes: Lelliottia_amnigena_S18_bc18__testmultiplegenomes.RAST.CDS.1054

44. UTP uridine 5 phosphotransferase (R_rxn00712), EC 2.7.1.48
   UTP + Uridine → H+ + UDP + UMP  (cytosol)
   Genes: Lelliottia_amnigena_S18_bc18__testmultiplegenomes.RAST.CDS.1054

45. GTP uridine 5 phosphotransferase (R_rxn00713), EC 2.7.1.48
   GTP + Uridine → H+ + UMP + GDP  (cytosol)
   Genes: Lelliottia_amnigena_S18_bc18__testmultiplegenomes.RAST.CDS.1054

46. ATP UDP phosphotransferase (R_rxn00117), EC 2.7.4.6
   ATP + UDP ⇌ ADP + UTP  (cytosol)
   Genes: Lelliottia_amnigena_S18_bc18__testmultiplegenomes.RAST.CDS.1458

47. UTP cytidine 5 phosphotransferase (R_rxn00368), EC 2.7.1.48
   UTP + Cytidine → H+ + UDP + CMP  (cytosol)
   Genes: Lelliottia_amnigena_S18_bc18__testmultiplegenomes.RAST.CDS.1054

48. UTP ammonia ligase ADP forming (R_rxn00410), EC 6.3.4.2
   ATP + Ammonium + UTP → 2 H+ + ADP + Phosphate + CTP  (cytosol)
   Genes: Lelliottia_amnigena_S18_bc18__testmultiplegenomes.RAST.CDS.1781 or Lelliottia_amnigena_S18_bc18__testmultiplegenomes.RAST.CDS.1780

49. CTP diphosphohydrolase diphosphate forming (R_rxn00367), EC 3.6.1.-, 3.6.1.65, 3.6.1.8
   H2O + CTP → 2 H+ + Diphosphate + CMP  (cytosol)
   Genes: Lelliottia_amnigena_S18_bc18__testmultiplegenomes.RAST.CDS.1782

50. CTP aminohydrolase (R_rxn00407), EC 3.5.4.13
   H2O + H+ + CTP → Ammonium + UTP  (cytosol)
   Genes: Lelliottia_amnigena_S18_bc18__testmultiplegenomes.RAST.CDS.1052 or Lelliottia_amnigena_S18_bc18__testmultiplegenomes.RAST.CDS.1053

51. UTP L glutamine amido ligase ADP forming (R_rxn00412), EC 6.3.4.2
   ATP + H2O + L-Glutamine + UTP → 2 H+ + ADP + Phosphate + L-Glutamate + CTP  (cytosol)
   Genes: Lelliottia_amnigena_S18_bc18__testmultiplegenomes.RAST.CDS.1780 or Lelliottia_amnigena_S18_bc18__testmultiplegenomes.RAST.CDS.1781

52. ATP CDP phosphotransferase (R_rxn00409), EC 2.7.4.6
   ATP + CDP ⇌ ADP + CTP  (cytosol)
   Genes: Lelliottia_amnigena_S18_bc18__testmultiplegenomes.RAST.CDS.1458

53. 2 Deoxyuridine 5 triphosphate oxydized thioredoxin 2 oxidoreductase (R_rxn05235), EC 1.17.4.2
   CTP + Reduced thioredoxin → H2O + DCTP + Oxidized thioredoxin  (cytosol)
   Genes: Lelliottia_amnigena_S18_bc18__testmultiplegenomes.RAST.CDS.3364

54. NADPH oxidized thioredoxin oxidoreductase (R_rxn05289), EC 1.6.4.5, 1.8.1.9
   H+ + NADPH + Oxidized thioredoxin ⇌ NADP+ + Reduced thioredoxin  (cytosol)
   Genes: Lelliottia_amnigena_S18_bc18__testmultiplegenomes.RAST.CDS.4389

55. 2 Deoxyuridine 5 triphosphate oxydized thioredoxin 2 oxidoreductase (R_rxn05236), EC 1.17.4.2
   UTP + Reduced thioredoxin → H2O + DUTP + Oxidized thioredoxin  (cytosol)
   Genes: Lelliottia_amnigena_S18_bc18__testmultiplegenomes.RAST.CDS.3364

56. 2 Deoxyuridine 5 diphosphate oxidized thioredoxin 2 oxidoreductase (R_rxn06075), EC 1.17.4.1
   UDP + Reduced thioredoxin → H2O + DUDP + Oxidized thioredoxin  (cytosol)
   Genes: (Lelliottia_amnigena_S18_bc18__testmultiplegenomes.RAST.CDS.1686 and Lelliottia_amnigena_S18_bc18__testmultiplegenomes.RAST.CDS.1689 and (Lelliottia_amnigena_S18_bc18__testmultiplegenomes.RAST.CDS.1687 or Lelliottia_amnigena_S18_bc18__testmultiplegenomes.RAST.CDS.1688)) or (Lelliottia_amnigena_S18_bc18__testmultiplegenomes.RAST.CDS.1234 or Lelliottia_amnigena_S18_bc18__testmultiplegenomes.RAST.CDS.1233) or Lelliottia_amnigena_S18_bc18__testmultiplegenomes.RAST.CDS.1232

57. 2 Deoxycytidine diphosphate oxidized thioredoxin 2 oxidoreductase (R_rxn06076), EC 1.17.4.1
   CDP + Reduced thioredoxin → H2O + DCDP + Oxidized thioredoxin  (cytosol)
   Genes: ((Lelliottia_amnigena_S18_bc18__testmultiplegenomes.RAST.CDS.1688 or Lelliottia_amnigena_S18_bc18__testmultiplegenomes.RAST.CDS.1687) and Lelliottia_amnigena_S18_bc18__testmultiplegenomes.RAST.CDS.1689 and Lelliottia_amnigena_S18_bc18__testmultiplegenomes.RAST.CDS.1686) or (Lelliottia_amnigena_S18_bc18__testmultiplegenomes.RAST.CDS.1233 or Lelliottia_amnigena_S18_bc18__testmultiplegenomes.RAST.CDS.1234) or Lelliottia_amnigena_S18_bc18__testmultiplegenomes.RAST.CDS.1232

58. Uridine triphosphate pyrophosphohydrolase (R_rxn00463), EC 3.6.1.19, 3.6.1.8
   H2O + UTP → 2 H+ + Diphosphate + UMP  (cytosol)
   Genes: Lelliottia_amnigena_S18_bc18__testmultiplegenomes.RAST.CDS.1782

59. UDP glucose glucophosphohydrolase (R_rxn00212), EC 3.6.1.45, 3.6.1.8, 3.6.1.9
   H2O + UDPglucose → 2 H+ + UMP + D-Glucose 1-phosphate  (cytosol)
   Genes: Lelliottia_amnigena_S18_bc18__testmultiplegenomes.RAST.CDS.3923

60. Cytidine 5 monophosphate phosphohydrolase (R_rxn00363), EC 3.1.3.5, 3.1.3.91
   H2O + CMP → Phosphate + Cytidine  (cytosol)
   Genes: (Lelliottia_amnigena_S18_bc18__testmultiplegenomes.RAST.CDS.1758 or Lelliottia_amnigena_S18_bc18__testmultiplegenomes.RAST.CDS.2664 or Lelliottia_amnigena_S18_bc18__testmultiplegenomes.RAST.CDS.1437) or (Lelliottia_amnigena_S18_bc18__testmultiplegenomes.RAST.CDS.4380 or Lelliottia_amnigena_S18_bc18__testmultiplegenomes.RAST.CDS.3923) or Lelliottia_amnigena_S18_bc18__testmultiplegenomes.RAST.CDS.1758

61. ATP cytidine 5 phosphotransferase (R_rxn00365), EC 2.7.1.-, 2.7.1.213, 2.7.1.48
   ATP + Cytidine → H+ + ADP + CMP  (cytosol)
   Genes: Lelliottia_amnigena_S18_bc18__testmultiplegenomes.RAST.CDS.1054

62. GTP cytidine 5 phosphotransferase (R_rxn00369), EC 2.7.1.-, 2.7.1.48
   GTP + Cytidine → H+ + GDP + CMP  (cytosol)
   Genes: Lelliottia_amnigena_S18_bc18__testmultiplegenomes.RAST.CDS.1054

63. Cytidine aminohydrolase (R_rxn01368), EC 3.5.4.5
   H2O + H+ + Cytidine → Ammonium + Uridine  (cytosol)
   Genes: Lelliottia_amnigena_S18_bc18__testmultiplegenomes.RAST.CDS.1161

64. ATP CMP phosphotransferase (R_rxn00364), EC 2.7.4.14, 2.7.4.25
   ATP + H+ + CMP ⇌ ADP + CDP  (cytosol)
   Genes: Lelliottia_amnigena_S18_bc18__testmultiplegenomes.RAST.CDS.4412

65. CDP phosphohydrolase (R_rxn00366), EC 3.6.1.5, 3.6.1.6
   H2O + CDP → 2 H+ + Phosphate + CMP  (cytosol)
   Genes: Lelliottia_amnigena_S18_bc18__testmultiplegenomes.RAST.CDS.2991

66. hydrogen carbonate L glutamine amido ligase ADP forming carbamate phosphorylating (R_rxn00414), EC 6.3.5.5
   2 ATP + H2O + L-Glutamine + Bicarbonate → 2 H+ + 2 ADP + Phosphate + L-Glutamate + Carbamoyl phosphate  (cytosol)
   Genes: Lelliottia_amnigena_S18_bc18__testmultiplegenomes.RAST.CDS.3555 and Lelliottia_amnigena_S18_bc18__testmultiplegenomes.RAST.CDS.3556

67. carbamoyl phosphate L aspartate carbamoyltransferase (R_rxn01018), EC 2.1.3.2
   Carbamoyl phosphate + L-Aspartate → H+ + Phosphate + N-Carbamoyl-L-aspartate  (cytosol)
   Genes: Lelliottia_amnigena_S18_bc18__testmultiplegenomes.RAST.CDS.3377 or Lelliottia_amnigena_S18_bc18__testmultiplegenomes.RAST.CDS.3376

68. S dihydroorotate amidohydrolase (R_rxn01465), EC 3.5.2.3
   H2O + dhor_S ⇌ H+ + N-Carbamoyl-L-aspartate  (cytosol)
   Genes: Lelliottia_amnigena_S18_bc18__testmultiplegenomes.RAST.CDS.4584

69. 5 Methylcytosine aminohydrolase (R_rxn01025), EC 3.5.4.1
   H2O + H+ + 5mtc → Ammonium + Thymine  (cytosol)
   Genes: Lelliottia_amnigena_S18_bc18__testmultiplegenomes.RAST.CDS.2401

70. 2 Deoxycytidine 5 monophosphate phosphohydrolase (R_rxn01218), EC 3.1.3.-, 3.1.3.5
   H2O + DCMP → Phosphate + Deoxycytidine  (cytosol)
   Genes: Lelliottia_amnigena_S18_bc18__testmultiplegenomes.RAST.CDS.1758 or (Lelliottia_amnigena_S18_bc18__testmultiplegenomes.RAST.CDS.3923 or Lelliottia_amnigena_S18_bc18__testmultiplegenomes.RAST.CDS.4380) or (Lelliottia_amnigena_S18_bc18__testmultiplegenomes.RAST.CDS.1758 or Lelliottia_amnigena_S18_bc18__testmultiplegenomes.RAST.CDS.2664 or Lelliottia_amnigena_S18_bc18__testmultiplegenomes.RAST.CDS.1437)

71. Deoxycytidine aminohydrolase (R_rxn01800), EC 3.5.4.14, 3.5.4.5
   H2O + H+ + Deoxycytidine → Ammonium + Deoxyuridine  (cytosol)
   Genes: Lelliottia_amnigena_S18_bc18__testmultiplegenomes.RAST.CDS.1161

72. Orotidine 5 phosphate diphosphate phospho alpha D ribosyl transferase (R_rxn01362), EC 2.4.2.10
   5-Phospho-alpha-D-ribose 1-diphosphate + Orotate → H+ + Diphosphate + Orotidine 5'-phosphate  (cytosol)
   Genes: Lelliottia_amnigena_S18_bc18__testmultiplegenomes.RAST.CDS.2964

73. orotidine 5 phosphate carboxy lyase UMP forming (R_rxn00710), EC 4.1.1.23
   H+ + Orotidine 5'-phosphate → CO2 + UMP  (cytosol)
   Genes: Lelliottia_amnigena_S18_bc18__testmultiplegenomes.RAST.CDS.329

74. 2 3 Cyclic UMP 3 nucleotidohydrolase (R_rxn02522), EC 3.1.4.16
   H2O + 2',3'-Cyclic UMP → H+ + 3 UMP  (cytosol)
   Genes: Lelliottia_amnigena_S18_bc18__testmultiplegenomes.RAST.CDS.3314

75. 2 3 Cyclic CMP 3 nucleotidohydrolase (R_rxn02762), EC 3.1.4.16
   H2O + 2',3'-Cyclic CMP → H+ + 3 CMP  (cytosol)
   Genes: Lelliottia_amnigena_S18_bc18__testmultiplegenomes.RAST.CDS.3314